Organism: Clostridium neonatale. Proteins placed by automatic annotation (unreviewed entries).

Sub-pathway: D-fructose 6-phosphate from N-acetylneuraminate
Step 5 of 5: glucosamine-6-phosphate deaminase (EC 3.5.99.6). Genes: nagB (CQ394_16465, A0A2A7MDN3)
  alpha-D-glucosamine 6-phosphate + H2O = beta-D-fructose 6-phosphate + NH4(+) [RHEA:12172]

Pathway: N-acetylneuraminate degradation (amino-sugar metabolism) in Clostridium neonatale.
